A KEGG organism pathway
Organism: Ponticoccus alexandrii (Prokaryotes > Bacteria > Alphaproteobacteria > Ponticoccus)
Genes are placed on KEGG's reference pathway by orthology. The organism may not use every step.

Genes:
recJ (GQA70_05700): single-stranded-DNA-specific exonuclease RecJ [K07462; EC 3.1.-.-]
ssb (GQA70_20385): single-stranded DNA-binding protein [K03111]
ssb (GQA70_10065): single-stranded DNA-binding protein [K03111]
recF (GQA70_00015): DNA replication/repair protein RecF [K03629]
recO (GQA70_03685): DNA repair protein RecO [K03584]
recR (GQA70_02505): recombination protein RecR [K06187]
recA (GQA70_07320): recombinase RecA [K03553]
polA (GQA70_01105): DNA polymerase I [K02335; EC 2.7.7.7]
ruvA (GQA70_17265): Holliday junction branch migration protein RuvA [K03550]
ruvB (GQA70_17255): Holliday junction branch migration DNA helicase RuvB [K03551; EC 5.6.2.4]
ruvC (GQA70_17270): crossover junction endodeoxyribonuclease RuvC [K01159; EC 3.1.21.10]
recG (GQA70_10305): ATP-dependent DNA helicase RecG [K03655; EC 5.6.2.4]
dnaE (GQA70_15170): DNA polymerase III subunit alpha [K02337; EC 2.7.7.7]
GQA70_00010: DNA polymerase III subunit beta [K02338; EC 2.7.7.7]
GQA70_02525: DNA polymerase III subunit gamma/tau [K02343; EC 2.7.7.7]
GQA70_15665: DNA polymerase III subunit delta [K02340; EC 2.7.7.7]
GQA70_06485: DNA polymerase III subunit delta' [K02341; EC 2.7.7.7]
dnaQ (GQA70_19395): DNA polymerase III subunit epsilon [K02342; EC 2.7.7.7]
GQA70_07080: 3'-5' exonuclease [K02342; EC 2.7.7.7]
GQA70_08000: DNA polymerase III subunit chi [K02339; EC 2.7.7.7]
GQA70_02865: primosomal protein N' [K04066; EC 5.6.2.4]

Name of this pathway: Homologous recombination - Ponticoccus alexandrii
KEGG pathway palx03440
Class: Genetic Information Processing > Replication and repair

Homologous recombination (HR) is essential for the accurate repair of DNA double-strand breaks (DSBs), potentially lethal lesions. HR takes place in the late S-G2 phase of the cell cycle and involves the generation of a single-stranded region of DNA, followed by strand invasion, formation of a Holliday junction, DNA synthesis using the intact strand as a template, branch migration and resolution. It is investigated that RecA/Rad51 family proteins play a central role. The breast cancer susceptibility protein Brca2 and the RecQ helicase BLM (Bloom syndrome mutated) are tumor suppressors that maintain genome integrity, at least in part, through HR.
